Organism: Amborella trichopoda
Source: MapMan bin assignment (PLAZA 5.0)

FtsH12-FtsHi subcomplex (4):
ATR0691G064, ATR0705G164, ATR0752G106, ATR1136G075

Regulatory component YCF2 (2):
ATR0258G003, ATR0721G003

Malate dehydrogenase component (2):
ATR0626G197, ATR0564G247

MapMan bin: Protein translocation > chloroplast > inner envelope TIC translocation system > AAA-ATPase motor complex
Identifier: 23.1.3.4
Parent bin: Protein translocation > chloroplast > inner envelope TIC translocation system
Child terms with annotated genes: Protein translocation > chloroplast > inner envelope TIC translocation system > AAA-ATPase motor complex > FtsH12-FtsHi subcomplex (4); Protein translocation > chloroplast > inner envelope TIC translocation system > AAA-ATPase motor complex > regulatory component YCF2 (2); Protein translocation > chloroplast > inner envelope TIC translocation system > AAA-ATPase motor complex > malate dehydrogenase component (2)
